A KEGG organism pathway
Organism: Clavibacter capsici (Prokaryotes > Bacteria > Actinomycetota > Clavibacter)
The steps and any description are KEGG's general ones. This genome's genes are matched to them by orthology.

Reaction sequence 1
1) L-Aspartate => 4-Phospho-L-aspartate. ATP + L-Aspartate <=> ADP + 4-Phospho-L-aspartate (R00480, EC 2.7.2.4). Catalysed by aspartate kinase: AES38_04060.
2) 4-Phospho-L-aspartate => L-Aspartate 4-semialdehyde. L-Aspartate 4-semialdehyde + Orthophosphate + NADP+ <=> 4-Phospho-L-aspartate + NADPH + H+ (R02291, EC 1.2.1.11). Catalysed by aspartate-semialdehyde dehydrogenase: AES38_04065.
3) L-Aspartate 4-semialdehyde <=> L-Homoserine. L-Homoserine + NAD+ <=> L-Aspartate 4-semialdehyde + NADH + H+ (R01773, EC 1.1.1.3). Catalysed by homoserine dehydrogenase: AES38_05355. Alternatively: L-Homoserine + NADP+ <=> L-Aspartate 4-semialdehyde + NADPH + H+ (R01775, EC 1.1.1.3). Catalysed by homoserine dehydrogenase: AES38_05355.
4) L-Homoserine => O-Phospho-L-homoserine. ATP + L-Homoserine <=> ADP + O-Phospho-L-homoserine (R01771, EC 2.7.1.39). Catalysed by homoserine kinase: AES38_05365.
5) O-Phospho-L-homoserine => L-Threonine. O-Phospho-L-homoserine + H2O <=> L-Threonine + Orthophosphate (R01466, EC 4.2.3.1). Catalysed by threonine synthase: AES38_05360.

Reaction sequence 2
1) 3-Phospho-D-glycerate <=> 3-Phosphonooxypyruvate. 3-Phospho-D-glycerate + NAD+ <=> 3-Phosphonooxypyruvate + NADH + H+ (R01513, EC 1.1.1.95). Catalysed by D-3-phosphoglycerate dehydrogenase / 2-oxoglutarate reductase: AES38_05070.
2) 3-Phosphonooxypyruvate <=> O-Phospho-L-serine. O-Phospho-L-serine + 2-Oxoglutarate <=> 3-Phosphonooxypyruvate + L-Glutamate (R04173, EC 2.6.1.52). Catalysed by phosphoserine aminotransferase: AES38_11895.
3) O-Phospho-L-serine => L-Serine. O-Phospho-L-serine + H2O <=> L-Serine + Orthophosphate (R00582, EC 3.1.3.3). Catalysed by phosphoserine phosphatase: AES38_08320.

Reaction sequence 3
1) Glycine + Lipoylprotein <=> [Protein]-S8-aminomethyldihydrolipoyllysine + CO2 (R03425, EC 1.4.4.2). Catalysed by glycine cleavage system P protein (glycine dehydrogenase): AES38_10725.
2) [Protein]-S8-aminomethyldihydrolipoyllysine + Tetrahydrofolate <=> Dihydrolipoylprotein + 5,10-Methylenetetrahydrofolate + Ammonia (R04125, EC 2.1.2.10). Catalysed by glycine cleavage system T protein (aminomethyltransferase): AES38_10735.
3) Dihydrolipoylprotein => Lipoylprotein. Dihydrolipoylprotein + NAD+ <=> Lipoylprotein + NADH + H+ (R03815, EC 1.8.1.4). Catalysed by dihydrolipoyl dehydrogenase: AES38_07910.
4) From the substrate of step 2: Glycine + Tetrahydrofolate => Ammonia + 5,10-Methylenetetrahydrofolate. Glycine + Tetrahydrofolate + NAD+ <=> 5,10-Methylenetetrahydrofolate + Ammonia + CO2 + NADH + H+ (R01221, EC 1.4.1.27). Catalysed by glycine cleavage system P protein (glycine dehydrogenase): AES38_10725; dihydrolipoyl dehydrogenase: AES38_07910; glycine cleavage system T protein (aminomethyltransferase): AES38_10735; glycine cleavage system H protein: AES38_10730.

Reaction sequence 4 (genes listed for only part of it)
1) Betaine => N,N-Dimethylglycine. Reaction R13016. No gene is listed for this step.
2) N,N-Dimethylglycine => Sarcosine. Reaction R01564 or R01565 or R13028. No gene is listed for this step.
3) Sarcosine => Glycine. Sarcosine + H2O + Oxygen <=> Glycine + Formaldehyde + Hydrogen peroxide (R00610, EC 1.5.3.1). Catalysed by sarcosine oxidase: AES38_00715.
4) Glycine <=> L-Serine. 5,10-Methylenetetrahydrofolate + Glycine + H2O <=> Tetrahydrofolate + L-Serine (R00945, EC 2.1.2.1). Catalysed by glycine hydroxymethyltransferase: AES38_12170.
5) L-Serine => Pyruvate. L-Serine <=> Pyruvate + Ammonia (R00220, EC 4.3.1.17, 4.3.1.19). Catalysed by L-serine dehydratase: AES38_11650; threonine dehydratase: AES38_10940.

Further reactions
- L-Aspartate 4-semialdehyde => L-2,4-Diaminobutanoate. L-Glutamate + L-Aspartate 4-semialdehyde <=> 2-Oxoglutarate + L-2,4-Diaminobutanoate (R06977, EC 2.6.1.76). Catalysed by diaminobutyrate-2-oxoglutarate transaminase: AES38_13935.
- L-Serine + L-Homocysteine => L-Cystathionine. L-Serine + L-Homocysteine <=> L-Cystathionine + H2O (R01290, EC 4.2.1.22). Catalysed by cystathionine beta-synthase: AES38_03910.
- L-Threonine <=> Glycine. L-Threonine <=> Glycine + Acetaldehyde (R00751, EC 4.1.2.48). Catalysed by threonine aldolase: AES38_01480.
- Glycine <=> L-Allothreonine. L-Allothreonine <=> Glycine + Acetaldehyde (R06171, EC 4.1.2.48). Catalysed by threonine aldolase: AES38_01480.
- L-Threonine => 2-Oxobutanoate. L-Threonine <=> 2-Oxobutanoate + Ammonia (R00996, EC 4.3.1.19). Catalysed by threonine dehydratase: AES38_10940.
- L-Serine => L-Cysteine. L-Serine + Hydrogen sulfide <=> L-Cysteine + H2O (R00891, EC 4.2.1.22). Catalysed by cystathionine beta-synthase: AES38_03910.
- L-Serine => L-Tryptophan. L-Serine + Indoleglycerol phosphate <=> L-Tryptophan + D-Glyceraldehyde 3-phosphate + H2O (R02722, EC 4.2.1.20). Catalysed by tryptophan synthase alpha chain: AES38_08535; tryptophan synthase beta chain: AES38_08540.
- D-Glycerate => 2-Phospho-D-glycerate. D-Glycerate + ATP <=> 2-Phospho-D-glycerate + ADP (R08572, EC 2.7.1.165). Catalysed by glycerate 2-kinase: AES38_14410.
- 2-Phospho-D-glycerate <=> 3-Phospho-D-glycerate (R01518, EC 5.4.2.11). Catalysed by 2,3-bisphosphoglycerate-dependent phosphoglycerate mutase: AES38_12030; 2,3-bisphosphoglycerate-dependent phosphoglycerate mutase: AES38_08275, AES38_13185.

Name of this pathway: Glycine, serine and threonine metabolism - Clavibacter capsici
KEGG pathway ccap00260
Class: Metabolism > Amino acid metabolism

Modules complete in this genome
- Serine biosynthesis, glycerate-3P => serine (M00020)
- Threonine biosynthesis, aspartate => homoserine => threonine (M00018)
- Glycine cleavage system (M00621)
